# Butanoate metabolism - Legionella micdadei
KEGG pathway tmc00650
Organism: Legionella micdadei (Prokaryotes > Bacteria > other Gammaproteobacteria > Legionella)
Derived from the reference map by orthology, which does not show that the pathway is active here.
Class: Metabolism > Carbohydrate metabolism

Ketone body biosynthesis, acetyl-CoA => acetoacetate/3-hydroxybutyrate/acetone (module M00088, partly present)
(1) Acetyl-CoA <=> Acetoacetyl-CoA. 2 Acetyl-CoA <=> CoA + Acetoacetyl-CoA (R00238, EC 2.3.1.9). Catalysed by acetyl-CoA C-acetyltransferase: thlA (LMI_0966), LMI_1006, LMI_1446, thlA (LMI_1621).
(2) Acetoacetyl-CoA + Acetyl-CoA => (S)-3-Hydroxy-3-methylglutaryl-CoA. Reaction R01978. No gene is listed for this step.
(3) (S)-3-Hydroxy-3-methylglutaryl-CoA => Acetoacetate + Acetyl-CoA. (S)-3-Hydroxy-3-methylglutaryl-CoA <=> Acetyl-CoA + Acetoacetate (R01360, EC 4.1.3.4). Catalysed by hydroxymethylglutaryl-CoA lyase: Hmgcl (LMI_0961).
(4) Acetoacetate <=> (R)-3-Hydroxybutanoate. (R)-3-Hydroxybutanoate + NAD+ <=> Acetoacetate + NADH + H+ (R01361, EC 1.1.1.30). Catalysed by 3-hydroxybutyrate dehydrogenase: bdhA (LMI_1010).
(5) From the product of step 3: Acetoacetate => Acetone. Acetoacetate <=> Acetone + CO2 (R01366, EC 4.1.1.4). Catalysed by acetoacetate decarboxylase: adc (LMI_1009).

Further reactions
* Succinate semialdehyde => Succinate. Succinate semialdehyde + NAD+ + H2O <=> Succinate + NADH + H+ (R00713, EC 1.2.1.16). Catalysed by succinate-semialdehyde dehydrogenase / glutarate-semialdehyde dehydrogenase: gabD (LMI_1460).
* Succinate semialdehyde => Succinate. Succinate semialdehyde + NADP+ + H2O <=> Succinate + NADPH + H+ (R00714, EC 1.2.1.16, 1.2.1.79). Catalysed by succinate-semialdehyde dehydrogenase / glutarate-semialdehyde dehydrogenase: gabD.
* Acetoacetate => Acetoacetyl-CoA. ATP + Acetoacetate + CoA <=> AMP + Diphosphate + Acetoacetyl-CoA (R01357, EC 6.2.1.16). Catalysed by acetoacetyl-CoA synthetase: acsA (LMI_0957).
* Succinate <=> Fumarate. Quinone + Succinate <=> Hydroquinone + Fumarate (R02164, EC 1.3.5.1). Catalysed by succinate dehydrogenase flavoprotein subunit: sdhA (LMI_0282); succinate dehydrogenase iron-sulfur subunit: sdhB (LMI_0283); succinate dehydrogenase cytochrome b subunit: sdhC (LMI_0280); succinate dehydrogenase membrane anchor subunit: sdhD (LMI_0281).
* Pyruvate => (S)-2-Acetolactate. (S)-2-Acetolactate + CO2 <=> 2 Pyruvate (R00226, EC 2.2.1.6). Catalysed by acetolactate synthase I/II/III large subunit: alsS (LMI_2907), ivlB (LMI_3114).
* (S)-2-Acetolactate => (R)-Acetoin. (S)-2-Acetolactate <=> (R)-Acetoin + CO2 (R02948, EC 4.1.1.5). Catalysed by acetolactate decarboxylase: LMI_2906.
* Pyruvate => Acetyl-CoA. 2 Reduced ferredoxin + Acetyl-CoA + CO2 + 2 H+ <=> 2 Oxidized ferredoxin + Pyruvate + CoA (R01196, EC 1.2.7.11). Catalysed by 2-oxoglutarate/2-oxoacid ferredoxin oxidoreductase subunit alpha: porA (LMI_1212); 2-oxoglutarate/2-oxoacid ferredoxin oxidoreductase subunit beta: LMI_1213.
* Crotonoyl-CoA <=> (S)-3-Hydroxybutanoyl-CoA. (S)-3-Hydroxybutanoyl-CoA <=> Crotonoyl-CoA + H2O (R03026, EC 4.2.1.150, 4.2.1.17). Catalysed by short-chain-enoyl-CoA hydratase: crt (LMI_2022); 3-hydroxyacyl-CoA dehydrogenase / enoyl-CoA hydratase / 3-hydroxybutyryl-CoA epimerase: LMI_1447.
* (S)-3-Hydroxybutanoyl-CoA <=> Acetoacetyl-CoA. (S)-3-Hydroxybutanoyl-CoA + NAD+ <=> Acetoacetyl-CoA + NADH + H+ (R01975, EC 1.1.1.35). Catalysed by 3-hydroxyacyl-CoA dehydrogenase / enoyl-CoA hydratase / 3-hydroxybutyryl-CoA epimerase: LMI_1447; 3-hydroxyacyl-CoA dehydrogenase: LMI_1554.
* (S)-3-Hydroxybutanoyl-CoA <=> (R)-3-Hydroxybutanoyl-CoA (R03276, EC 5.1.2.3). Catalysed by 3-hydroxyacyl-CoA dehydrogenase / enoyl-CoA hydratase / 3-hydroxybutyryl-CoA epimerase: LMI_1447.
* (R)-3-Hydroxybutanoyl-CoA <=> Acetoacetyl-CoA. (R)-3-Hydroxybutanoyl-CoA + NADP+ <=> Acetoacetyl-CoA + NADPH + H+ (R01977, EC 1.1.1.36). Catalysed by acetoacetyl-CoA reductase: phbB (LMI_0307), phbB (LMI_0308).
* (R)-3-Hydroxybutanoyl-CoA <=> Poly-beta-hydroxybutyrate. n (R)-3-Hydroxybutanoyl-CoA <=> Poly-beta-hydroxybutyrate + n CoA (R04254, EC 2.3.1.304). Catalysed by poly[(R)-3-hydroxyalkanoate] polymerase subunit PhaC: LMI_0312, LMI_2174, LMI_2753.
